One subsystem of 1296.67 (emmamglass/ProbioticsAndWomensHealth), a genome-scale metabolic model of Mammaliicoccus sciuri: 7 reactions and 9 genes.
The model file names no subsystems; reactions are grouped by the subsystem or pathway that their identifiers have in BiGG, VMH, KEGG or MetaCyc, so a group may be only a fragment of its pathway.
Identifiers like sscu:CEP64_02750 are KEGG genes, often of other species, which seem to stand in for this genome's matching genes.

reaction | equation | compartment | EC | gene rule | PMID
Fructose-Bisphosphate Aldolase, Putative | Glycerone-phosphate + Glyceraldehyde3-phosphate ⇌ D-fructose-1,6-bisphosphate | cytosol | 4.1.2.13 | sscu:CEP64_02750 or sscu:CEP64_01140 or sscu:CEP64_00395 | -
Fructose-1,6-Bisphosphatase, Putative / D-Fructose-1,6-Bisphosphate 1-Phosphohydrolase, Putative / Fbpase, Putative | H2O + D-fructose-1,6-bisphosphate ⇌ Phosphate + D-fructose-6-phosphate | cytosol | 3.1.3.11 | sscu:CEP64_00925 | -
D-Arabino-Hex-3-Ulose-6-Phosphate Isomerase | D-arabino-6-Phospho-hex-3-ulose ⇌ D-fructose-6-phosphate | cytosol | 5.3.1.27 | sscu:CEP64_01025 | -
Phosphofructokinase | ATP + D-fructose-6-phosphate ⇌ ADP + H+ + D-fructose-1,6-bisphosphate | cytosol | 2.7.1.11 | sscu:CEP64_04810 | -
5,10-methylenetetrahydromethanopterin:glycine hydroxymethyltransferase | H4MPT + L-Serine ⇌ 5,10-Methylenetetrahydromethanopterin + H2O + Glycine | cytosol | 2.1.2.-, 2.1.2.1 | sscu:CEP64_02815 | -
(2S)-Lactyl-2-Diphospho-5'-Guanosine:7,8-Didemethyl-8-Hydroxy-5-Deazariboflavin Lactylphosphotransferase | 7,8-didemethyl-8-hydroxy-5-deazariboflavin + lactyl-(2)-diphospho-(5')-guanosine → 10-[(2S,3S,4R)-5-{[(1S)-1-carboxylatoethyl phosphonato]oxy}-2,3,4-trihydroxypentyl]-8-hydroxy- 2,4-dioxo-2H,3H,4H,10H-pyrimido[4,5-b]quinolin-3-ide + H+ + GMP | cytosol | 2.7.8.28 | oek:FFI11_000580 | -
Methylamine:L-glutamate N-methyltransferase | Methanamine + L-Glutamate ⇌ N-Methyl-L-glutamate + NH3 | cytosol | 2.1.1.21 | gah:GAH_01669 | -

Genes: sscu:CEP64_02750, sscu:CEP64_01140, sscu:CEP64_00395, sscu:CEP64_02815, oek:FFI11_000580, sscu:CEP64_00925, gah:GAH_01669, sscu:CEP64_01025, sscu:CEP64_04810

Subsystem: Methane metabolism